Alpha-ribazole biosynthesis in Desulfurella amilsii

Class: Nucleoside biosynthesis. Proteins placed by automatic annotation (unreviewed entries).

Sub-pathway: alpha-ribazole from 5,6-dimethylbenzimidazole
Step 1 of 2: nicotinate-nucleotide--dimethylbenzimidazole phosphoribosyltransferase (EC 2.4.2.21). Genes: cobT (DESAMIL20_812, A0A1X4XUP8)
  5,6-dimethylbenzimidazole + nicotinate beta-D-ribonucleotide = alpha-ribazole 5'-phosphate + nicotinate + H(+) [RHEA:11196]
